A KEGG organism pathway
Organism: Sulfobacillus thermotolerans (Prokaryotes > Bacteria > Clostridia > Sulfobacillus)
Projected from a reference pathway through KEGG orthologs, so not all of it need apply to this organism.

Genes
- BXT84_02170: hypothetical protein [K01448; EC 3.5.1.28]
- BXT84_02685: N-acetylmuramoyl-L-alanine amidase [K01448; EC 3.5.1.28]
- BXT84_00400: hypothetical protein [K19236]
- BXT84_00420: hypothetical protein [K04771; EC 3.4.21.107]
- BXT84_13090: peptidase A2 [K04771; EC 3.4.21.107]

The pathway described above: Cationic antimicrobial peptide (CAMP) resistance - Sulfobacillus thermotolerans
KEGG pathway sthr01503
Class: Human Diseases > Drug resistance: antimicrobial

Cationic antimicrobial peptides (CAMPs) play an important role in host defense against microbial infection and are key components of the innate immune response. These are found among all classes of life ranging from prokaryotes to humans. In addition to the natural peptides, thousands of synthetic variants have been produced. CAMPs weaken the integrity of the bacterial inner and outer membranes and subsequently kill bacterial cells. On the other hand, bacteria have developed a number of mechanisms against CAMPs. These resistance mechanisms include decreased affinity to CAMPs by substitution of anionic cell surface constituents with cationic molecules; biosynthesis and crosslinking of cell envelope components; external trapping mechanisms that bind or neutralize the CAMPs by direct secretion of proteins, or the release of CAMPs binding molecules from the host cell surface; membrane efflux pumps; and production of peptidases.
